Cytoskeleton organisation > microfilament network > actin organisation > regulator protein (CAP1)
Miscanthus sinensis, MapMan bin assignment (PLAZA 5.0)

Identifier: 20.2.3.2
Parent bin: Cytoskeleton organisation > microfilament network > actin organisation

Genes assigned to this bin (4):
- Misin01G099600
- Misin02G086800
- Misin07G295200
- Misin13G122700
